A KEGG organism pathway
Organism: Candidatus Methanogranum gryphiswaldense (Prokaryotes > Archaea > Thermoplasmatota > Methanogranum)
Genes are placed on KEGG's reference pathway by orthology. The organism may not use every step.

Reactions
- (R)-2-Methylmalate <=> 2-Methylmaleate. (R)-2-Methylmalate <=> 2-Methylmaleate + H2O (R03896, EC 4.2.1.35). Catalysed by 3-isopropylmalate/(R)-2-methylmalate dehydratase large subunit: KRP56_05140.
- 2-Methylmaleate <=> D-erythro-3-Methylmalate. 2-Methylmaleate + H2O <=> D-erythro-3-Methylmalate (R03898, EC 4.2.1.35). Catalysed by 3-isopropylmalate/(R)-2-methylmalate dehydratase large subunit: KRP56_05140.
- D-erythro-3-Methylmalate <=> 2-Oxobutanoate. 2-Oxobutanoate + CO2 + NADH + H+ <=> D-erythro-3-Methylmalate + NAD+ (R00994, EC 1.1.1.85). Catalysed by 3-isopropylmalate dehydrogenase: KRP56_05130.
- Pyruvate => (S)-2-Acetolactate. (S)-2-Acetolactate + CO2 <=> 2 Pyruvate (R00226, EC 2.2.1.6). Catalysed by acetolactate synthase I/II/III large subunit: ilvB (KRP56_07305), ilvB (KRP56_07310); acetolactate synthase I/III small subunit: KRP56_00645.

The pathway described above: C5-Branched dibasic acid metabolism - Candidatus Methanogranum gryphiswaldense
KEGG pathway meuz00660
Class: Metabolism > Carbohydrate metabolism
